guanosine ribonucleotides de novo biosynthesis

Organism: Musa acuminata
Source: BananaCyc enzyme list, placed on PMN pathways by enzyme name (computationally predicted pathway/genome database)

Reaction steps:
1. IMP + H2O + NAD+ <=> XMP + NADH + H+ (EC 1.1.1.205; IMP-DEHYDROG-RXN)
   enzyme: inosine 5'-monophosphate dehydrogenase, encoded by MA05_G20350, MA11_G21660, MA11_G21670, MA11_G21680, MA08_G12640
2. XMP + H2O + L-glutamine + ATP => 2 H+ + L-glutamate + GMP + diphosphate + AMP (EC 6.3.5.2; GMP-SYN-GLUT-RXN)
   enzyme: xanthosine-5'-phosphate:L-glutamine amido-ligase (AMP-forming), encoded by MA01_G08670, MA01_G08680, MA01_G08690, MA03_G14600
3. ATP + GMP <=> ADP + GDP (EC 2.7.4.8; GUANYL-KIN-RXN)
   enzyme: guanylate kinase, encoded by MA06_G10140, MA06_G26800, MA01_G22190, MA09_G05120
4. ATP + GDP => ADP + GTP (EC 2.7.4.6; GDPKIN-RXN)
   no enzyme is linked to this step in the database

Genes (13): MA05_G20350, MA11_G21660, MA11_G21670, MA11_G21680, MA08_G12640, MA01_G08670, MA01_G08680, MA01_G08690, MA03_G14600, MA06_G10140, MA06_G26800, MA01_G22190, MA09_G05120

Identifier: PWY-7221
Pathway class: Purine Riboucleotide De Novo Biosynthesis
Part of: superpathway of purine nucleotides de novo biosynthesis I; superpathway of guanosine nucleotides de novo biosynthesis I
Linked pathways: IMP -> Inosine-5'-phosphate Biosynthesis; GDP -> guanosine deoxyribonucleotides de novo biosynthesis I; GTP -> guanosine deoxyribonucleotides de novo biosynthesis II
Evidence in the reference record: experimental

Summary (from the reference record of this pathway):
The first purine nucleotide that is synthesized de novo is IMP. IMP is converted to XMP by the enzyme inosine 5'-monophosphate dehydrogenase, and the latter is converted to the first guanosine nucleotide, GMP, by the action of GMP synthetase, an enzyme that can use either glutamine or ammonia as substrate. GMP is phosphorylated to GDP and subsequently to GTP by the enzymes guanylate kinase and nucleoside diphosphate kinase, respectively. In bacterial systems genetic studies indicate that the majority of de novo purine biosynthetic genes are unlinked but may act as a single unit of regulation controlled by the `purR' repressor protein [PMID 2404765].
